Protein translocation > mitochondrion > outer mitochondrion membrane TOM translocation system > component Tom20
Setaria viridis, MapMan bin assignment (PLAZA 5.0)

Identifier: 23.2.1.5
Parent bin: Protein translocation > mitochondrion > outer mitochondrion membrane TOM translocation system

Genes assigned to this bin (1):
- LOC117854730 (probable mitochondrial import receptor subunit TOM20)
